UMP biosynthesis via de novo pathway in Ruegeria conchae

Class: Pyrimidine metabolism. Proteins placed by automatic annotation (unreviewed entries).

Sub-pathway: (S)-dihydroorotate from bicarbonate
Step 1 of 3: carbamoyl-phosphate synthase (glutamine-hydrolyzing) (EC 6.3.5.5); glutaminase (EC 3.5.1.2). Genes: carA (CLV75_0212, A0A497ZXA0)
  hydrogencarbonate + L-glutamine + 2 ATP + H2O = carbamoyl phosphate + L-glutamate + 2 ADP + phosphate + 2 H(+) [RHEA:18633]
  L-glutamine + H2O = L-glutamate + NH4(+) [RHEA:15889]
Step 1 of 3: carbamoyl-phosphate synthase (glutamine-hydrolyzing) (EC 6.3.5.5); carbamoyl-phosphate synthase (ammonia) (EC 6.3.4.16). Genes: carB (CLV75_1271, A0A497ZSF8)
  hydrogencarbonate + L-glutamine + 2 ATP + H2O = carbamoyl phosphate + L-glutamate + 2 ADP + phosphate + 2 H(+) [RHEA:18633]
  hydrogencarbonate + NH4(+) + 2 ATP = carbamoyl phosphate + 2 ADP + phosphate + 2 H(+) [RHEA:18029]
Step 2 of 3: aspartate carbamoyltransferase (EC 2.1.3.2). Genes: pyrB (CLV75_3313, A0A497Z302)
  carbamoyl phosphate + L-aspartate = N-carbamoyl-L-aspartate + phosphate + H(+) [RHEA:20013]
Step 3 of 3: dihydroorotase (EC 3.5.2.3). Genes: pyrC (CLV75_0392, A0A497ZRL1)
  (S)-dihydroorotate + H2O = N-carbamoyl-L-aspartate + H(+) [RHEA:24296]

Sub-pathway: orotate from (S)-dihydroorotate (quinone route)
Step 1 of 1: dihydroorotate dehydrogenase (quinone) (EC 1.3.5.2). Genes: CLV75_0028 (A0A497ZWS6)
  (S)-dihydroorotate + a quinone = orotate + a quinol [RHEA:30187]

Sub-pathway: UMP from orotate
Step 1 of 2: orotate phosphoribosyltransferase (EC 2.4.2.10). Genes: pyrE (CLV75_0778, A0A497ZSP8)
  orotidine 5'-phosphate + diphosphate = orotate + 5-phospho-alpha-D-ribose 1-diphosphate [RHEA:10380]
Step 2 of 2: orotidine-5'-phosphate decarboxylase (EC 4.1.1.23). Genes: pyrF (CLV75_3716, A0A497YXC0)
  orotidine 5'-phosphate + H(+) = UMP + CO2 [RHEA:11596]
